Organism: Actinophytocola algeriensis. Proteins placed by automatic annotation (unreviewed entries).

Sub-pathway: L-ectoine from L-aspartate 4-semialdehyde
Step 1 of 3: diaminobutyrate--2-oxoglutarate transaminase (EC 2.6.1.76). Genes: FHR82_003529 (A0A7W7Q5X3)
  L-2,4-diaminobutanoate + 2-oxoglutarate = L-aspartate 4-semialdehyde + L-glutamate [RHEA:11160]
Step 2 of 3: diaminobutyrate acetyltransferase (EC 2.3.1.178). Genes: ectA (FHR82_003528, A0A7W7Q5P8)
  L-2,4-diaminobutanoate + acetyl-CoA = (2S)-4-acetamido-2-aminobutanoate + CoA + H(+) [RHEA:16901]
Step 3 of 3: ectoine synthase (EC 4.2.1.108). Genes: ectC (FHR82_003530, A0A7W7Q579), FHR82_005622 (A0A7W7Q9W7)
  (2S)-4-acetamido-2-aminobutanoate = L-ectoine + H2O [RHEA:17281]

Pathway: ectoine biosynthesis (amine and polyamine biosynthesis) in Actinophytocola algeriensis.
